Vesicle trafficking > post-Golgi trafficking > target membrane fusion > membrane fusion complexes > Qa-type SNARE components > SYP1-group component
Populus trichocarpa, MapMan bin assignment (PLAZA 5.0)

Identifier: 22.3.5.1.1.1
Parent bin: Vesicle trafficking > post-Golgi trafficking > target membrane fusion > membrane fusion complexes > Qa-type SNARE components

Genes assigned to this bin (11):
LOC7469889 LOC7495480 LOC7464024 LOC7494340 LOC7469857 LOC7489643 LOC7469939 LOC7485588 LOC127905317 LOC18100860 LOC7479477
